# Ubiquinone and other terpenoid-quinone biosynthesis - Propionibacterium freudenreichii subsp. shermanii CIRM-BIA1
KEGG pathway pfr00130
Organism: Propionibacterium freudenreichii subsp. shermanii CIRM-BIA1 (Prokaryotes > Bacteria > Actinomycetota > Propionibacterium)
The steps and any description are KEGG's general ones. This genome's genes are matched to them by orthology.
Class: Metabolism > Metabolism of cofactors and vitamins

[Menaquinone biosynthesis, chorismate (+ polyprenyl-PP) => menaquinol (module M00116, partly present)]
1) Chorismate <=> Isochorismate (R01717, EC 5.4.4.2). Catalysed by menaquinone-specific isochorismate synthase: dhbC (PFREUD_05130), menF (PFREUD_07520).
2) Isochorismate => 2-Succinyl-5-enolpyruvyl-6-hydroxy-3-cyclohexene-1-carboxylate. Isochorismate + 2-Oxoglutarate <=> 2-Succinyl-5-enolpyruvyl-6-hydroxy-3-cyclohexene-1-carboxylate + CO2 (R08165, EC 2.2.1.9). Catalysed by 2-succinyl-5-enolpyruvyl-6-hydroxy-3-cyclohexene-1-carboxylate synthase: menD (PFREUD_07490).
3) 2-Succinyl-5-enolpyruvyl-6-hydroxy-3-cyclohexene-1-carboxylate => (1R,6R)-6-Hydroxy-2-succinylcyclohexa-2,4-diene-1-carboxylate. Reaction R08166. No gene is listed for this step.
4) (1R,6R)-6-Hydroxy-2-succinylcyclohexa-2,4-diene-1-carboxylate => 2-Succinylbenzoate. 2-Succinylbenzoate + H2O <=> (1R,6R)-6-Hydroxy-2-succinylcyclohexa-2,4-diene-1-carboxylate (R04031, EC 4.2.1.113). Catalysed by o-succinylbenzoate synthase: menC (PFREUD_07480).
5) 2-Succinylbenzoate => 2-Succinylbenzoyl-CoA. ATP + 2-Succinylbenzoate + CoA <=> AMP + Diphosphate + 2-Succinylbenzoyl-CoA (R04030, EC 6.2.1.26). Catalysed by o-succinylbenzoate---CoA ligase: menE2 (PFREUD_07530).
6) 2-Succinylbenzoyl-CoA <=> 1,4-Dihydroxy-2-naphthoyl-CoA. 2-Succinylbenzoyl-CoA <=> 1,4-Dihydroxy-2-naphthoyl-CoA + H2O (R07263, EC 4.1.3.36). Catalysed by naphthoate synthase: menB (PFREUD_07540).
7) 1,4-Dihydroxy-2-naphthoyl-CoA => 1,4-Dihydroxy-2-naphthoate. Reaction R07262. No gene is listed for this step.
8) 1,4-Dihydroxy-2-naphthoate + all-trans-Polyprenyl diphosphate => Demethylmenaquinol. all-trans-Polyprenyl diphosphate + 1,4-Dihydroxy-2-naphthoate <=> Demethylmenaquinol + Diphosphate + CO2 (R10757, EC 2.5.1.74). Catalysed by 1,4-dihydroxy-2-naphthoate polyprenyltransferase: menA (PFREUD_05080).
9) Demethylmenaquinol => Menaquinol. Demethylmenaquinol + S-Adenosyl-L-methionine <=> Menaquinol + S-Adenosyl-L-homocysteine (R09736, EC 2.1.1.163). Catalysed by demethylmenaquinone methyltransferase / 2-methoxy-6-polyprenyl-1,4-benzoquinol methylase: ubiE (PFREUD_05100).

[Further reactions]
  2-Methoxy-6-all-trans-polyprenyl-1,4-benzoquinol => 5-Methoxy-2-methyl-3-(all-trans-polyprenyl)benzene-1,4-diol. S-Adenosyl-L-methionine + 2-Methoxy-6-all-trans-polyprenyl-1,4-benzoquinol <=> S-Adenosyl-L-homocysteine + 5-Methoxy-2-methyl-3-(all-trans-polyprenyl)benzene-1,4-diol (R09737, EC 2.1.1.201). Catalysed by demethylmenaquinone methyltransferase / 2-methoxy-6-polyprenyl-1,4-benzoquinol methylase: ubiE.
  2-Polyprenyl-6-methoxy-1,4-benzoquinone + S-Adenosyl-L-methionine <=> 2-Polyprenyl-3-methyl-6-methoxy-1,4-benzoquinone + S-Adenosyl-L-homocysteine (R08774). Catalysed by demethylmenaquinone methyltransferase / 2-methoxy-6-polyprenyl-1,4-benzoquinol methylase: ubiE.
